Organism: Halopolyspora algeriensis. Proteins placed by automatic annotation (unreviewed entries).

Member: anhydro-N-acetylmuramic acid kinase (EC 2.7.1.170). Genes: anmK (DFQ14_114123, A0A368VF83)
  1,6-anhydro-N-acetyl-beta-muramate + ATP + H2O = N-acetyl-D-muramate 6-phosphate + ADP + H(+) [RHEA:24952]

Pathway: peptidoglycan recycling (cell wall biogenesis) in Halopolyspora algeriensis.
